ATXN7: predicted functional interactions
Reactome functional interaction network. Organism: Homo sapiens.

- ATXN7 has a predicted functional interaction (classifier score) with BRPF1 (0.89), CRX (0.94), EP300 (0.90), KAT2B (0.90), RNF4 (0.89), TADA2A (0.89).